Organism: Aminipila luticellarii. Proteins placed by automatic annotation (unreviewed entries).

Sub-pathway: CoA from (R)-pantothenate
Step 1 of 5: pantothenate kinase (EC 2.7.1.33). Genes: coaX (EQM06_10260, A0A410PXA4)
  (R)-pantothenate + ATP = (R)-4'-phosphopantothenate + ADP + H(+) [RHEA:16373]
Step 3 of 5: phosphopantothenoylcysteine decarboxylase (EC 4.1.1.36); phosphopantothenate--cysteine ligase (CTP) (EC 6.3.2.5). Genes: coaBC (EQM06_12045, A0A410PYX4)
  N-[(R)-4-phosphopantothenoyl]-L-cysteine + H(+) = (R)-4'-phosphopantetheine + CO2 [RHEA:16793]
  (R)-4'-phosphopantothenate + L-cysteine + CTP = N-[(R)-4-phosphopantothenoyl]-L-cysteine + CMP + diphosphate + H(+) [RHEA:19397]
Step 4 of 5: pantetheine-phosphate adenylyltransferase (EC 2.7.7.3). Genes: coaD (EQM06_05940, A0A410PV31)
  (R)-4'-phosphopantetheine + ATP + H(+) = 3'-dephospho-CoA + diphosphate [RHEA:19801]
Step 5 of 5: dephospho-CoA kinase (EC 2.7.1.24). Genes: coaE (EQM06_06365, A0A410PVF0)
  3'-dephospho-CoA + ATP = ADP + CoA + H(+) [RHEA:18245]

Pathway: coenzyme A biosynthesis (cofactor biosynthesis) in Aminipila luticellarii.
